Clusters of the STRING functional association network
Organism: Actinomyces gaoshouyii

Mostly uncharacterized, incl. Metal ion homeostasis, and This domain is found in a wide range of extracellular proteins. It is found tandemly repeated in up to 8 copies. It is found in the N-terminus of peptidases belonging to the M26 family which cleave human IgA. The domain is also found in proteins ...: B6G06_00220 (Glycosyl transferase); B6G06_00225 (Uncharacterized protein); B6G06_00755 (Lipopolysaccharide kinase); B6G06_00770 (Thioredoxin-like_fold domain-containing protein); B6G06_00810 (Glycoside hydrolase family 15); B6G06_00985 (Uncharacterized protein); B6G06_00995 (DNAase); B6G06_01000 (G5 domain-containing protein); B6G06_01005 (G5 domain-containing protein); B6G06_01745 (Uncharacterized protein); B6G06_02735 (ABC transporter); B6G06_02740 (ATP-binding protein); B6G06_03635 (Uncharacterized protein); B6G06_03640 (Haloacid dehalogenase); B6G06_03645 (Uncharacterized protein); B6G06_03650 (TlyA family rRNA (Cytidine-2'-O)-methyltransferase); B6G06_03665 (Thiamin pyrophosphokinase); B6G06_03670 (Uncharacterized protein); B6G06_03675 (Uncharacterized protein); B6G06_03680 (Uncharacterized protein); B6G06_03685 (Glycosyl transferase family 1); B6G06_04165 (Uncharacterized protein); B6G06_04175 (Hydrolase); B6G06_04185 (ATP/GTP-binding protein); B6G06_04190 (G domain-containing protein); B6G06_04455 (Uncharacterized protein); B6G06_05760 (GNAT family N-acetyltransferase); B6G06_06310 (Uncharacterized protein); B6G06_09780 (Uncharacterized protein)
Mixed, incl. Dynamin family, and This domain is found in a wide range of extracellular proteins. It is found tandemly repeated in up to 8 copies. It is found in the N-terminus of peptidases belonging to the M26 family which cleave human IgA. The domain is also found in proteins ...: B6G06_00755 (Lipopolysaccharide kinase); B6G06_00770 (Thioredoxin-like_fold domain-containing protein); B6G06_00985 (Uncharacterized protein); B6G06_00995 (DNAase); B6G06_01000 (G5 domain-containing protein); B6G06_01005 (G5 domain-containing protein); B6G06_01745 (Uncharacterized protein); B6G06_02735 (ABC transporter); B6G06_02740 (ATP-binding protein); B6G06_04165 (Uncharacterized protein); B6G06_04175 (Hydrolase); B6G06_04185 (ATP/GTP-binding protein); B6G06_04190 (G domain-containing protein); B6G06_05760 (GNAT family N-acetyltransferase); B6G06_06310 (Uncharacterized protein); B6G06_09780 (Uncharacterized protein)
Mixed, incl. This domain is found in a wide range of extracellular proteins. It is found tandemly repeated in up to 8 copies. It is found in the N-terminus of peptidases belonging to the M26 family which cleave human IgA. The domain is also found in proteins ..., and 50S ribosome-binding GTPase: B6G06_00770 (Thioredoxin-like_fold domain-containing protein); B6G06_00985 (Uncharacterized protein); B6G06_00995 (DNAase); B6G06_01000 (G5 domain-containing protein); B6G06_01005 (G5 domain-containing protein); B6G06_01745 (Uncharacterized protein); B6G06_02735 (ABC transporter); B6G06_02740 (ATP-binding protein); B6G06_05760 (GNAT family N-acetyltransferase); B6G06_06310 (Uncharacterized protein); B6G06_09780 (Uncharacterized protein)
Mixed, incl. Lysyltransferase activity, and DSBA-like thioredoxin domain: B6G06_00770 (Thioredoxin-like_fold domain-containing protein); B6G06_01005 (G5 domain-containing protein); B6G06_01745 (Uncharacterized protein); B6G06_06310 (Uncharacterized protein); B6G06_09780 (Uncharacterized protein)
Dynamin family, and Lactate metabolic process: B6G06_00755 (Lipopolysaccharide kinase); B6G06_04165 (Uncharacterized protein); B6G06_04175 (Hydrolase); B6G06_04185 (ATP/GTP-binding protein); B6G06_04190 (G domain-containing protein)
Mostly uncharacterized, incl. Host cell, and Porin activity: B6G06_00220 (Glycosyl transferase); B6G06_00225 (Uncharacterized protein); B6G06_00810 (Glycoside hydrolase family 15); B6G06_03635 (Uncharacterized protein); B6G06_03640 (Haloacid dehalogenase); B6G06_03645 (Uncharacterized protein); B6G06_03650 (TlyA family rRNA (Cytidine-2'-O)-methyltransferase); B6G06_03665 (Thiamin pyrophosphokinase); B6G06_03670 (Uncharacterized protein); B6G06_03675 (Uncharacterized protein); B6G06_03680 (Uncharacterized protein); B6G06_03685 (Glycosyl transferase family 1); B6G06_04455 (Uncharacterized protein)
Mixed, incl. Porin activity, and Diphosphotransferase activity: B6G06_03665 (Thiamin pyrophosphokinase); B6G06_03670 (Uncharacterized protein); B6G06_03675 (Uncharacterized protein); B6G06_03680 (Uncharacterized protein); B6G06_03685 (Glycosyl transferase family 1)
Mixed, incl. Ribosomal small subunit biogenesis, and Initiation factor: truB (tRNA pseudouridine synthase B); rbfA (Ribosome-binding factor A); infB (Translation initiation factor IF-2); B6G06_05825 (DUF448 domain-containing protein); nusA (Transcription termination/antitermination protein NusA); rimP (Ribosome maturation factor RimP)
Mixed, incl. Ubiquitin-like protein transferase activity, and Nucleotide catabolic process: B6G06_04060 (Carboxylate--amine ligase); B6G06_04065 (FemAB family protein); B6G06_04075 (Diadenosine tetraphosphate hydrolase); B6G06_04080 (CDP-alcohol phosphatidyltransferase); B6G06_04085 (Phosphatidylinositol mannoside acyltransferase); B6G06_04090 (Alpha-(1-2)-phosphatidylinositol mannosyltransferase); B6G06_04095 (Uncharacterized protein); B6G06_04100 (PrsW family intramembrane metalloprotease); B6G06_04105 (DNA mismatch repair protein MutT); B6G06_04110 (Probable transcriptional regulatory protein B6G06_04110)
Mixed, incl. Ubiquitin-like protein transferase activity, and CDP-alcohol phosphatidyltransferase: B6G06_04080 (CDP-alcohol phosphatidyltransferase); B6G06_04085 (Phosphatidylinositol mannoside acyltransferase); B6G06_04090 (Alpha-(1-2)-phosphatidylinositol mannosyltransferase); B6G06_04095 (Uncharacterized protein); B6G06_04105 (DNA mismatch repair protein MutT)
Mostly uncharacterized, incl. Calcium ion binding, and Type II/IV secretion system protein: B6G06_03855 (DUF218 domain-containing protein); B6G06_05915 (Peptidase M23); B6G06_06455 (Uncharacterized protein); B6G06_06485 (DUF3117 domain-containing protein); B6G06_08865 (bPH_2 domain-containing protein); B6G06_08870 (Uncharacterized protein); B6G06_08875 (Uncharacterized protein); B6G06_08880 (Helicase); B6G06_08885 (Uncharacterized protein); B6G06_08895 (Uncharacterized protein); B6G06_08905 (Branched-chain amino acid ABC transporter); B6G06_08910 (Branched-chain amino acid transporter)
Mixed, incl. Type II/IV secretion system protein, and Haloacid dehalogenase-like hydrolase: B6G06_08870 (Uncharacterized protein); B6G06_08875 (Uncharacterized protein); B6G06_08880 (Helicase); B6G06_08885 (Uncharacterized protein); B6G06_08895 (Uncharacterized protein); B6G06_08905 (Branched-chain amino acid ABC transporter); B6G06_08910 (Branched-chain amino acid transporter)
Mixed, incl. Calcium ion binding, and Electron transporter, transferring electrons within the cyclic electron transport pathway of photosynthesis activity: B6G06_03855 (DUF218 domain-containing protein); B6G06_05915 (Peptidase M23); B6G06_06455 (Uncharacterized protein); B6G06_06485 (DUF3117 domain-containing protein); B6G06_08865 (bPH_2 domain-containing protein)
Mixed, incl. Mtb iron assimilation by chelation, and RNase H: B6G06_00190 (Topoisomerase II); B6G06_00510 (Uncharacterized protein); B6G06_00515 (Protein-tyrosine-phosphatase); B6G06_00560 (Fructosamine kinase); B6G06_03880 (Nif3-like dinuclear metal center hexameric protein); B6G06_03885 (Uncharacterized protein); rnhA (Ribonuclease H); B6G06_08270 (Uncharacterized protein); B6G06_08275 (Beta-N-acetylhexosaminidase); B6G06_08280 (ABC transporter permease); B6G06_08285 (Multidrug ABC transporter ATP-binding protein); B6G06_08290 (Uncharacterized protein); B6G06_08295 (Uncharacterized protein); B6G06_08300 (Uncharacterized protein); B6G06_08305 (Uncharacterized protein)
Mixed, incl. Mtb iron assimilation by chelation, and Zincin-like metallopeptidase: B6G06_00190 (Topoisomerase II); B6G06_00510 (Uncharacterized protein); B6G06_08270 (Uncharacterized protein); B6G06_08275 (Beta-N-acetylhexosaminidase); B6G06_08280 (ABC transporter permease); B6G06_08285 (Multidrug ABC transporter ATP-binding protein); B6G06_08290 (Uncharacterized protein); B6G06_08295 (Uncharacterized protein); B6G06_08300 (Uncharacterized protein); B6G06_08305 (Uncharacterized protein)
Mtb iron assimilation by chelation, and Zincin-like metallopeptidase: B6G06_08270 (Uncharacterized protein); B6G06_08275 (Beta-N-acetylhexosaminidase); B6G06_08280 (ABC transporter permease); B6G06_08285 (Multidrug ABC transporter ATP-binding protein); B6G06_08290 (Uncharacterized protein)
Mixed, incl. RNase H, and Host cell: B6G06_00515 (Protein-tyrosine-phosphatase); B6G06_00560 (Fructosamine kinase); B6G06_03880 (Nif3-like dinuclear metal center hexameric protein); B6G06_03885 (Uncharacterized protein); rnhA (Ribonuclease H)
Mostly uncharacterized, incl. DNA binding, and Catechol-containing compound metabolic process: B6G06_00020 (Uncharacterized protein); B6G06_00035 (DUF3566 domain-containing protein); B6G06_00285 (AB hydrolase-1 domain-containing protein); B6G06_00785 (Uncharacterized protein); B6G06_00790 (Transferase); B6G06_00795 (Uncharacterized protein); B6G06_00870 (Uncharacterized protein); B6G06_00975 (Phospholipid carrier-dependent glycosyltransferase); B6G06_01165 (Uncharacterized protein); B6G06_01170 (Uncharacterized protein); B6G06_01180 (Uncharacterized protein); B6G06_01190 (Uncharacterized protein); B6G06_01195 (Septum formation initiator family protein); B6G06_01200 (Exopolyphosphatase); aroD (3-dehydroquinate dehydratase); B6G06_01500 (Histidine phosphatase family protein); B6G06_02830 (Uncharacterized protein); B6G06_03180 (IclR family transcriptional regulator); B6G06_03755 (Uncharacterized protein); B6G06_03815 (Uncharacterized protein); B6G06_03845 (Uncharacterized protein); B6G06_03890 (Uncharacterized protein); B6G06_03955 (Uncharacterized protein); B6G06_04030 (Uncharacterized protein); B6G06_04160 (ATPase); B6G06_04550 (Transcriptional regulator); B6G06_05080 (Uncharacterized protein); B6G06_05085 (Nucleotide-binding protein); B6G06_05090 (Uncharacterized protein); B6G06_05095 (dUTPase); B6G06_05140 (Uncharacterized protein); B6G06_05395 (Uncharacterized protein); B6G06_05715 (Uncharacterized protein); B6G06_05725 (Spermidine synthase); B6G06_05940 (Protein often found in actinomycetes clustered with signal peptidase a); whiB (Transcriptional regulator WhiB); B6G06_06170 (Hydrolase); B6G06_06175 (Endopeptidase La); B6G06_06180 (Uncharacterized protein); B6G06_06665 (Uncharacterized protein); nucS (Endonuclease NucS); B6G06_06675 (Uncharacterized protein); B6G06_06980 (SAM-dependent methyltransferase); B6G06_07570 (Uncharacterized protein); B6G06_07575 (Peptidase); B6G06_07845 (Polysaccharide biosynthesis protein GtrA); B6G06_07850 (Uncharacterized protein); B6G06_07855 (Uncharacterized protein); B6G06_08160 (Uncharacterized protein); dtd (D-aminoacyl-tRNA deacylase); B6G06_08170 (Uncharacterized protein); B6G06_08175 (Folate-binding protein YgfZ); B6G06_08180 (UPF0678 fatty acid-binding protein-like protein B6G06_08180); B6G06_08185 (Tellurium resistance protein TerC); B6G06_08350 (SCP_3 domain-containing protein); B6G06_08755 (Alpha/beta hydrolase); B6G06_08760 (Transcriptional regulator); whiB-3 (Transcriptional regulator WhiB)
Mostly uncharacterized, incl. TAP-like protein, and Dinitrosyl-iron complex binding: B6G06_00020 (Uncharacterized protein); B6G06_00035 (DUF3566 domain-containing protein); B6G06_00285 (AB hydrolase-1 domain-containing protein); B6G06_00870 (Uncharacterized protein); B6G06_00975 (Phospholipid carrier-dependent glycosyltransferase); B6G06_01165 (Uncharacterized protein); B6G06_01170 (Uncharacterized protein); B6G06_01180 (Uncharacterized protein); B6G06_01190 (Uncharacterized protein); B6G06_01195 (Septum formation initiator family protein); B6G06_01200 (Exopolyphosphatase); aroD (3-dehydroquinate dehydratase); B6G06_01500 (Histidine phosphatase family protein); B6G06_02830 (Uncharacterized protein); B6G06_03180 (IclR family transcriptional regulator); B6G06_03755 (Uncharacterized protein); B6G06_03815 (Uncharacterized protein); B6G06_03845 (Uncharacterized protein); B6G06_03890 (Uncharacterized protein); B6G06_03955 (Uncharacterized protein); B6G06_04030 (Uncharacterized protein); B6G06_04160 (ATPase); B6G06_04550 (Transcriptional regulator); B6G06_05080 (Uncharacterized protein); B6G06_05085 (Nucleotide-binding protein); B6G06_05090 (Uncharacterized protein); B6G06_05095 (dUTPase); B6G06_05140 (Uncharacterized protein); B6G06_05395 (Uncharacterized protein); B6G06_05715 (Uncharacterized protein); B6G06_05725 (Spermidine synthase); B6G06_05940 (Protein often found in actinomycetes clustered with signal peptidase a); whiB (Transcriptional regulator WhiB); B6G06_06170 (Hydrolase); B6G06_06175 (Endopeptidase La); B6G06_06180 (Uncharacterized protein); B6G06_06665 (Uncharacterized protein); nucS (Endonuclease NucS); B6G06_06675 (Uncharacterized protein); B6G06_06980 (SAM-dependent methyltransferase); B6G06_07570 (Uncharacterized protein); B6G06_07575 (Peptidase); B6G06_07845 (Polysaccharide biosynthesis protein GtrA); B6G06_07850 (Uncharacterized protein); B6G06_07855 (Uncharacterized protein); B6G06_08350 (SCP_3 domain-containing protein); B6G06_08755 (Alpha/beta hydrolase); B6G06_08760 (Transcriptional regulator); whiB-3 (Transcriptional regulator WhiB)
Mostly uncharacterized, incl. Dinitrosyl-iron complex binding, and Cell cycle process: B6G06_00020 (Uncharacterized protein); B6G06_00035 (DUF3566 domain-containing protein); B6G06_00285 (AB hydrolase-1 domain-containing protein); B6G06_00870 (Uncharacterized protein); B6G06_00975 (Phospholipid carrier-dependent glycosyltransferase); B6G06_01165 (Uncharacterized protein); B6G06_01170 (Uncharacterized protein); B6G06_01180 (Uncharacterized protein); B6G06_01190 (Uncharacterized protein); B6G06_01195 (Septum formation initiator family protein); B6G06_01200 (Exopolyphosphatase); aroD (3-dehydroquinate dehydratase); B6G06_01500 (Histidine phosphatase family protein); B6G06_02830 (Uncharacterized protein); B6G06_03180 (IclR family transcriptional regulator); B6G06_03755 (Uncharacterized protein); B6G06_03815 (Uncharacterized protein); B6G06_03845 (Uncharacterized protein); B6G06_03955 (Uncharacterized protein); B6G06_04030 (Uncharacterized protein); B6G06_04160 (ATPase); B6G06_04550 (Transcriptional regulator); B6G06_05080 (Uncharacterized protein); B6G06_05085 (Nucleotide-binding protein); B6G06_05090 (Uncharacterized protein); B6G06_05095 (dUTPase); B6G06_05140 (Uncharacterized protein); B6G06_05395 (Uncharacterized protein); B6G06_05940 (Protein often found in actinomycetes clustered with signal peptidase a); whiB (Transcriptional regulator WhiB); B6G06_06170 (Hydrolase); B6G06_06175 (Endopeptidase La); B6G06_06180 (Uncharacterized protein); B6G06_06665 (Uncharacterized protein); nucS (Endonuclease NucS); B6G06_06675 (Uncharacterized protein); B6G06_06980 (SAM-dependent methyltransferase); B6G06_07570 (Uncharacterized protein); B6G06_07575 (Peptidase); B6G06_08350 (SCP_3 domain-containing protein); whiB-3 (Transcriptional regulator WhiB)
Mostly uncharacterized, incl. Dinitrosyl-iron complex binding, and Protein alkylation: B6G06_00020 (Uncharacterized protein); B6G06_00035 (DUF3566 domain-containing protein); B6G06_00285 (AB hydrolase-1 domain-containing protein); B6G06_00870 (Uncharacterized protein); B6G06_00975 (Phospholipid carrier-dependent glycosyltransferase); B6G06_01500 (Histidine phosphatase family protein); B6G06_02830 (Uncharacterized protein); B6G06_03180 (IclR family transcriptional regulator); B6G06_03755 (Uncharacterized protein); B6G06_03815 (Uncharacterized protein); B6G06_03845 (Uncharacterized protein); B6G06_03955 (Uncharacterized protein); B6G06_04030 (Uncharacterized protein); B6G06_04160 (ATPase); B6G06_04550 (Transcriptional regulator); B6G06_05080 (Uncharacterized protein); B6G06_05085 (Nucleotide-binding protein); B6G06_05090 (Uncharacterized protein); B6G06_05095 (dUTPase); B6G06_05140 (Uncharacterized protein); B6G06_05395 (Uncharacterized protein); B6G06_05940 (Protein often found in actinomycetes clustered with signal peptidase a); whiB (Transcriptional regulator WhiB); B6G06_06170 (Hydrolase); B6G06_06175 (Endopeptidase La); B6G06_06180 (Uncharacterized protein); B6G06_06980 (SAM-dependent methyltransferase); B6G06_07570 (Uncharacterized protein); B6G06_07575 (Peptidase); B6G06_08350 (SCP_3 domain-containing protein); whiB-3 (Transcriptional regulator WhiB)
Mostly uncharacterized, incl. Dinitrosyl-iron complex binding, and Zincin-like metallopeptidase: B6G06_00020 (Uncharacterized protein); B6G06_00035 (DUF3566 domain-containing protein); B6G06_00870 (Uncharacterized protein); B6G06_01500 (Histidine phosphatase family protein); B6G06_02830 (Uncharacterized protein); B6G06_03180 (IclR family transcriptional regulator); B6G06_03755 (Uncharacterized protein); B6G06_03845 (Uncharacterized protein); B6G06_03955 (Uncharacterized protein); B6G06_04160 (ATPase); B6G06_04550 (Transcriptional regulator); B6G06_05080 (Uncharacterized protein); B6G06_05085 (Nucleotide-binding protein); B6G06_05090 (Uncharacterized protein); B6G06_05095 (dUTPase); B6G06_05940 (Protein often found in actinomycetes clustered with signal peptidase a); whiB (Transcriptional regulator WhiB); B6G06_07575 (Peptidase); B6G06_08350 (SCP_3 domain-containing protein); whiB-3 (Transcriptional regulator WhiB)
Mixed, incl. Dinitrosyl-iron complex binding, and Evasion of host immune response: B6G06_00020 (Uncharacterized protein); B6G06_01500 (Histidine phosphatase family protein); B6G06_02830 (Uncharacterized protein); B6G06_03755 (Uncharacterized protein); B6G06_03955 (Uncharacterized protein); B6G06_04160 (ATPase); B6G06_04550 (Transcriptional regulator); B6G06_05080 (Uncharacterized protein); B6G06_05085 (Nucleotide-binding protein); B6G06_05090 (Uncharacterized protein); B6G06_05095 (dUTPase); B6G06_05940 (Protein often found in actinomycetes clustered with signal peptidase a); whiB (Transcriptional regulator WhiB); B6G06_08350 (SCP_3 domain-containing protein); whiB-3 (Transcriptional regulator WhiB)
Dinitrosyl-iron complex binding, and Helix_turn_helix, mercury resistance: B6G06_02830 (Uncharacterized protein); B6G06_04550 (Transcriptional regulator); B6G06_05940 (Protein often found in actinomycetes clustered with signal peptidase a); whiB (Transcriptional regulator WhiB); whiB-3 (Transcriptional regulator WhiB)
Transcription, DNA-templated: greA (Transcription elongation factor GreA); nusG (Transcription termination/antitermination protein NusG); rho (Transcription termination factor Rho); nusB (Transcription antitermination protein NusB); rpoZ (DNA-directed RNA polymerase subunit omega); rbpA (RNA polymerase-binding protein RbpA); sigA (RNA polymerase sigma factor SigA); rpoA (DNA-directed RNA polymerase subunit alpha); rpoC (DNA-directed RNA polymerase subunit beta); rpoB (DNA-directed RNA polymerase subunit beta); B6G06_08105 (PLDc_N domain-containing protein); B6G06_08725 (CarD family transcriptional regulator)
Mixed, incl. Evasion of host immune response, and Cell cycle process: B6G06_03755 (Uncharacterized protein); B6G06_03955 (Uncharacterized protein); B6G06_04160 (ATPase); B6G06_05080 (Uncharacterized protein); B6G06_05085 (Nucleotide-binding protein); B6G06_05090 (Uncharacterized protein); B6G06_05095 (dUTPase)
Mixed, incl. Zincin-like metallopeptidase, and Regulation of RNA biosynthetic process: B6G06_00035 (DUF3566 domain-containing protein); B6G06_00870 (Uncharacterized protein); B6G06_03180 (IclR family transcriptional regulator); B6G06_03845 (Uncharacterized protein); B6G06_07575 (Peptidase)
RNA polymerase: rpoZ (DNA-directed RNA polymerase subunit omega); sigA (RNA polymerase sigma factor SigA); rpoA (DNA-directed RNA polymerase subunit alpha); rpoC (DNA-directed RNA polymerase subunit beta); rpoB (DNA-directed RNA polymerase subunit beta)
Mixed, incl. RNA phosphodiester bond hydrolysis, exonucleolytic: B6G06_03815 (Uncharacterized protein); B6G06_04030 (Uncharacterized protein); B6G06_05140 (Uncharacterized protein); B6G06_05395 (Uncharacterized protein); B6G06_07570 (Uncharacterized protein)
Mixed, incl. Benzene-containing compound metabolic process, and Cis-trans isomerase activity: B6G06_01180 (Uncharacterized protein); B6G06_01190 (Uncharacterized protein); B6G06_01195 (Septum formation initiator family protein); B6G06_01200 (Exopolyphosphatase); aroD (3-dehydroquinate dehydratase)
Mixed, incl. Polyamine metabolic process, and TAP-like protein: B6G06_03890 (Uncharacterized protein); B6G06_05715 (Uncharacterized protein); B6G06_05725 (Spermidine synthase); B6G06_08755 (Alpha/beta hydrolase); B6G06_08760 (Transcriptional regulator)
Mixed, incl. Antibiotic metabolic process, and D-amino acid metabolic process: B6G06_08160 (Uncharacterized protein); dtd (D-aminoacyl-tRNA deacylase); B6G06_08170 (Uncharacterized protein); B6G06_08175 (Folate-binding protein YgfZ); B6G06_08180 (UPF0678 fatty acid-binding protein-like protein B6G06_08180); B6G06_08185 (Tellurium resistance protein TerC)
Mixed, incl. WYL domain, and Helicase conserved C-terminal domain: B6G06_00825 (Uncharacterized protein); B6G06_00845 (Phage shock protein A); B6G06_00850 (Uncharacterized protein); B6G06_00855 (Helicase); B6G06_00860 (ATPase); B6G06_00865 (Helicase_C_3 domain-containing protein); B6G06_01925 (Uncharacterized protein); B6G06_01930 (Uncharacterized protein); B6G06_03830 (PucR family transcriptional regulator); B6G06_03875 (Electron transporter); B6G06_04465 (Transcriptional regulator); B6G06_04470 (Protein PafC); B6G06_04485 (DEAD/DEAH box helicase); lnt (Apolipoprotein N-acyltransferase); B6G06_04495 (Polyprenol monophosphomannose synthase); B6G06_04555 (BFN domain-containing protein); B6G06_04560 (MerR family transcriptional regulator); B6G06_05730 (Proteasome protein)
Mixed, incl. WYL domain, and Helicase conserved C-terminal domain: B6G06_00845 (Phage shock protein A); B6G06_00850 (Uncharacterized protein); B6G06_00855 (Helicase); B6G06_00860 (ATPase); B6G06_00865 (Helicase_C_3 domain-containing protein); B6G06_03830 (PucR family transcriptional regulator); B6G06_04465 (Transcriptional regulator); B6G06_04470 (Protein PafC); B6G06_04485 (DEAD/DEAH box helicase); lnt (Apolipoprotein N-acyltransferase); B6G06_04495 (Polyprenol monophosphomannose synthase)
Mixed, incl. WYL domain, and Carbon-nitrogen hydrolase: B6G06_03830 (PucR family transcriptional regulator); B6G06_04465 (Transcriptional regulator); B6G06_04470 (Protein PafC); B6G06_04485 (DEAD/DEAH box helicase); lnt (Apolipoprotein N-acyltransferase); B6G06_04495 (Polyprenol monophosphomannose synthase)
Helicase conserved C-terminal domain, and Cyclase activity: B6G06_00845 (Phage shock protein A); B6G06_00850 (Uncharacterized protein); B6G06_00855 (Helicase); B6G06_00860 (ATPase); B6G06_00865 (Helicase_C_3 domain-containing protein)
Mixed, incl. Aspartic-type peptidase activity, and Cellular response to iron ion starvation: B6G06_00825 (Uncharacterized protein); B6G06_01925 (Uncharacterized protein); B6G06_01930 (Uncharacterized protein); B6G06_04555 (BFN domain-containing protein); B6G06_04560 (MerR family transcriptional regulator); B6G06_05730 (Proteasome protein)
Mixed, incl. Proteasomal protein catabolic process, and Methyltransferase complex: B6G06_00730 (23S rRNA (Uracil(747)-C(5))-methyltransferase); B6G06_04865 (Response regulator); B6G06_04890 (Oligopeptide transporter, OPT family); B6G06_04900 (Uncharacterized protein); B6G06_04905 (DUF4190 domain-containing protein); B6G06_04915 (Uncharacterized protein); B6G06_04920 (Prokaryotic ubiquitin-like protein ligase); B6G06_04925 (Ubiquitin-like protein Pup); B6G06_04930 (Proteasome accessory factor PafA2); B6G06_04935 (AAA ATPase forming ring-shaped complexes); B6G06_04940 (tRNA (Adenine-N1)-methyltransferase); B6G06_04945 (Bcr/CflA family efflux transporter); B6G06_04950 (Peptidase M50); B6G06_05420 (Heme chaperone HemW); B6G06_05425 (MFS transporter); trmB (tRNA (guanine-N(7)-)-methyltransferase); B6G06_05435 (Sulfurase); B6G06_05445 (Uncharacterized protein); B6G06_06060 (Histidine kinase); B6G06_06065 (Uncharacterized protein)
